Betaine biosynthesis via choline pathway in Electrophorus electricus

Class: Amine and polyamine biosynthesis. Proteins placed by automatic annotation (unreviewed entries).

Sub-pathway: betaine aldehyde from choline (cytochrome c reductase route)
Step 1 of 1: choline dehydrogenase (EC 1.1.99.1). Genes: CHDH (A0A4W4DUC7)
  choline + A = betaine aldehyde + AH2 [RHEA:17433]
